Regulon: Tp4g00410 targets
Species: Thellungiella parvula
Database: PlantRegMap
Method: promoter scan with the factor's binding motif, no further support

Genes with the motif in their promoter (45):
Tp1g06680, Tp1g09420, Tp1g09760, Tp1g13590, Tp1g37540, Tp1g37550, Tp1g38520, Tp2g05330, Tp2g06560, Tp2g07360, Tp2g10670, Tp2g24540, Tp3g01640, Tp3g16750, Tp4g00810, Tp4g08530, Tp4g10490, Tp4g13150, Tp4g21550, Tp4g26620, Tp4g26860, Tp4g28150, Tp5g01840, Tp5g03850, Tp5g05480,
Tp5g05570, Tp5g09150, Tp5g09160, Tp5g13410, Tp5g26840, Tp5g26850, Tp5g27250, Tp6g02900, Tp6g20060, Tp6g30470, Tp6g31110, Tp6g32750, Tp6g34780, Tp7g13620, Tp7g21860, Tp7g26490, Tp7g28960, Tp7g31770, Tp7g36650, Tp7g36910
